Tyrosine, Tryptophan, and Phenylalanine Metabolism in Micromonospora rosaria DSM 803
Subsystem of EMBL GEMs Micromonospora rosaria DSM 803, a genome-scale metabolic model of Micromonospora rosaria DSM 803. It holds 20 reactions and 23 genes.
The model file names no subsystems; reactions are grouped by the subsystem or pathway that their identifiers have in BiGG, VMH, KEGG or MetaCyc, so a group may be only a fragment of its pathway.

1. 3-deoxy-D-arabino-heptulosonate 7-phosphate synthetase (DDPA), EC 2.5.1.54
   D-Erythrose 4-phosphate + H2O + Phosphoenolpyruvate -> 2-Dehydro-3-deoxy-D-arabino-heptonate 7-phosphate + Phosphate  (cytosol)
   Genes: WP_067368101.1 or WP_067368189.1 or WP_067369390.1

2. 3-dehydroquinate synthase (DHQS), EC 4.2.3.4
   2-Dehydro-3-deoxy-D-arabino-heptonate 7-phosphate -> 3-Dehydroquinate + Phosphate  (cytosol)
   Genes: WP_067366243.1

3. 3-dehydroquinate dehydratase, irreversible (DHQTi), EC 4.2.1.10
   3-Dehydroquinate -> 3-Dehydroshikimate + H2O  (cytosol)
   Genes: WP_067362966.1 or WP_083978518.1

4. Shikimate dehydrogenase (SHK3Dr), EC 1.1.1.282
   3-Dehydroshikimate + H+ + Nicotinamide adenine dinucleotide phosphate - reduced <-> Nicotinamide adenine dinucleotide phosphate + Shikimate  (cytosol)
   Genes: WP_083978521.1

5. Shikimate kinase (SHKK), EC 2.7.1.71
   ATP + Shikimate -> ADP + H+ + Shikimate 5-phosphate  (cytosol)
   Genes: WP_083978522.1

6. 3-phosphoshikimate 1-carboxyvinyltransferase (PSCVT), EC 2.5.1.19
   Phosphoenolpyruvate + Shikimate 5-phosphate <-> 5-O-(1-Carboxyvinyl)-3-phosphoshikimate + Phosphate  (cytosol)
   Genes: WP_067360042.1 or WP_067360786.1 or WP_067371963.1

7. Chorismate synthase (CHORS), EC 4.2.3.5
   5-O-(1-Carboxyvinyl)-3-phosphoshikimate -> Chorismate + Phosphate  (cytosol)
   Genes: WP_067366250.1

8. Anthranilate synthase (ANS), EC 4.1.3.27
   Chorismate + L-Glutamine -> Anthranilate + L-Glutamate + H+ + Pyruvate  (cytosol)
   Genes: WP_067365326.1

9. Anthranilate phosphoribosyltransferase (ANPRT), EC 2.4.2.18
   Anthranilate + 5-Phospho-alpha-D-ribose 1-diphosphate -> Diphosphate + N-(5-Phospho-D-ribosyl)anthranilate  (cytosol)
   Genes: WP_067367934.1

10. Phosphoribosylanthranilate isomerase (irreversible) (PRAIi), EC 5.3.1.24
   N-(5-Phospho-D-ribosyl)anthranilate -> 1-(2-Carboxyphenylamino)-1-deoxy-D-ribulose 5-phosphate  (cytosol)
   Genes: WP_067365279.1

11. Indole-3-glycerol-phosphate synthase (IGPS), EC 4.1.1.48
   1-(2-Carboxyphenylamino)-1-deoxy-D-ribulose 5-phosphate + H+ -> C'-(3-Indolyl)-glycerol 3-phosphate + CO2 + H2O  (cytosol)
   Genes: WP_067365332.1

12. Tryptophan synthase (indoleglycerol phosphate) (TRPS1), EC 4.2.1.20
   C'-(3-Indolyl)-glycerol 3-phosphate + L-Serine -> Glyceraldehyde 3-phosphate + H2O + L-Tryptophan  (cytosol)
   Genes: WP_067365335.1 and WP_067365338.1

13. Tryptophan synthase (indoleglycerol phosphate) (TRPS3), EC 4.2.1.20
   C'-(3-Indolyl)-glycerol 3-phosphate -> Glyceraldehyde 3-phosphate + Indole  (cytosol)
   Genes: WP_067365335.1 and WP_067365338.1

14. Tryptophan synthase (indole) (TRPS2), EC 4.2.1.20
   Indole + L-Serine -> H2O + L-Tryptophan  (cytosol)
   Genes: WP_067365335.1 and WP_067365338.1

15. Phenylalanine transaminase (PHETA1), EC 2.6.1.9
   2-Oxoglutarate + L-Phenylalanine <-> L-Glutamate + Phenylpyruvate  (cytosol)
   Genes: WP_067363974.1 or WP_067363999.1 or WP_067366573.1 or WP_083978337.1

16. Tyrosine transaminase (TYRTA), EC 2.6.1.1, 2.6.1.5, 2.6.1.57
   2-Oxoglutarate + L-Tyrosine <-> 3-(4-Hydroxyphenyl)pyruvate + L-Glutamate  (cytosol)
   Genes: WP_067363974.1

17. Chorismate mutase (CHORM), EC 5.4.99.5
   Chorismate -> Prephenate  (cytosol)

18. Prephenate dehydrogenase (PPND), EC 1.3.1.12
   Nicotinamide adenine dinucleotide + Prephenate -> 3-(4-Hydroxyphenyl)pyruvate + CO2 + Nicotinamide adenine dinucleotide - reduced  (cytosol)
   Genes: WP_067360042.1

19. Prephenate dehydratase (PPNDH), EC 4.2.1.91
   H+ + Prephenate -> CO2 + H2O + Phenylpyruvate  (cytosol)
   Genes: WP_067361882.1

20. Indole 3 pyruvate decarboxylase (INDPYRD), EC 4.1.1.74
   H+ + Indolepyruvate <-> CO2 + Indole 3 acetaldehyde  (cytosol)

Genes: WP_067367934.1, WP_067365326.1, WP_067366250.1, WP_067368101.1, WP_067368189.1, WP_067369390.1, WP_067366243.1, WP_067362966.1, WP_083978518.1, WP_067365332.1, WP_067363974.1, WP_067363999.1, WP_067366573.1, WP_083978337.1, WP_067360042.1, WP_067361882.1, WP_067365279.1, WP_067360786.1, WP_067371963.1, WP_083978521.1, WP_083978522.1, WP_067365335.1, WP_067365338.1